Regulon: Potri.002G023400 targets
Species: Populus trichocarpa
Database: PlantRegMap
Method: promoter scan with the factor's binding motif, no further support

Genes with the motif in their promoter (525):
Potri.001G033300, Potri.015G043200, Potri.013G030200, Potri.015G114700, Potri.012G001400, Potri.004G131700, Potri.014G073200, Potri.014G100700, Potri.019G059700, Potri.004G183100, Potri.001G220600, Potri.006G222700, Potri.017G111600, Potri.004G192900, Potri.009G157200, Potri.014G023700, Potri.005G186600, Potri.014G132600, Potri.006G092400, Potri.005G168400, Potri.003G102000, Potri.016G084300, Potri.005G255300, Potri.T034000, Potri.018G103100,
Potri.008G078400, Potri.005G120400, Potri.005G235400, Potri.008G150200, Potri.001G379200, Potri.004G009200, Potri.005G033000, Potri.004G191200, Potri.016G106000, Potri.005G146100, Potri.003G100100, Potri.008G022900, Potri.016G037500, Potri.010G127400, Potri.005G205300, Potri.005G049300, Potri.001G328700, Potri.012G137900, Potri.017G018200, Potri.019G045300, Potri.017G020400, Potri.015G146300, Potri.011G143900, Potri.015G096800, Potri.001G114000,
Potri.009G123400, Potri.013G133200, Potri.015G021600, Potri.004G008500, Potri.016G066400, Potri.T093200, Potri.006G123700, Potri.005G219900, Potri.001G130200, Potri.008G139900, Potri.011G044400, Potri.005G079100, Potri.005G220100, Potri.005G220300, Potri.001G285600, Potri.001G242500, Potri.006G185100, Potri.013G103800, Potri.002G235200, Potri.002G167300, Potri.T000400, Potri.004G007900, Potri.006G161900, Potri.003G177300, Potri.019G013700,
Potri.004G187700, Potri.009G041200, Potri.001G050800, Potri.006G096500, Potri.003G071400, Potri.016G003500, Potri.009G132300, Potri.010G105800, Potri.006G123800, Potri.008G184300, Potri.011G091600, Potri.011G051300, Potri.012G019800, Potri.004G192700, Potri.T093300, Potri.017G110000, Potri.008G127000, Potri.004G168900, Potri.007G012100, Potri.017G063500, Potri.012G042000, Potri.015G020000, Potri.003G149000, Potri.006G260500, Potri.008G204000,
Potri.009G004800, Potri.T133300, Potri.010G113500, Potri.011G035700, Potri.008G161000, Potri.011G041000, Potri.015G090800, Potri.014G089400, Potri.015G124400, Potri.012G112800, Potri.017G114900, Potri.001G472200, Potri.014G108900, Potri.008G133400, Potri.002G045300, Potri.011G136300, Potri.005G186700, Potri.001G292400, Potri.002G134300, Potri.009G044300, Potri.002G037700, Potri.017G155200, Potri.019G007600, Potri.019G000400, Potri.008G211300,
Potri.004G059800, Potri.015G026000, Potri.019G038900, Potri.006G056200, Potri.015G121100, Potri.001G413700, Potri.017G133700, Potri.017G035000, Potri.003G070900, Potri.005G160400, Potri.001G393700, Potri.010G090600, Potri.003G137300, Potri.012G114900, Potri.009G017200, Potri.011G046500, Potri.015G021000, Potri.002G163600, Potri.013G122100, Potri.006G199800, Potri.015G079000, Potri.002G113600, Potri.019G077500, Potri.016G107900, Potri.015G053300,
Potri.001G008200, Potri.016G042800, Potri.014G010500, Potri.001G060500, Potri.008G049200, Potri.011G033700, Potri.T177000, Potri.001G208600, Potri.011G033900, Potri.003G162000, Potri.017G112300, Potri.018G113800, Potri.007G014700, Potri.003G158400, Potri.004G129300, Potri.017G007200, Potri.005G158000, Potri.001G146200, Potri.011G075800, Potri.005G052100, Potri.014G191800, Potri.T128400, Potri.008G167900, Potri.001G422700, Potri.018G139200,
Potri.006G270700, Potri.001G219700, Potri.012G036900, Potri.006G133400, Potri.013G121500, Potri.005G037500, Potri.008G173000, Potri.017G104600, Potri.017G147200, Potri.009G147500, Potri.011G165200, Potri.010G161800, Potri.004G009800, Potri.012G142400, Potri.005G070600, Potri.019G100900, Potri.001G384800, Potri.002G178900, Potri.001G456800, Potri.005G196900, Potri.017G133600, Potri.008G127100, Potri.012G115200, Potri.019G104400, Potri.004G054300,
Potri.006G016500, Potri.016G019900, Potri.003G120400, Potri.001G370900, Potri.005G062600, Potri.019G013500, Potri.014G028500, Potri.015G023200, Potri.010G117100, Potri.010G215900, Potri.013G151300, Potri.012G046000, Potri.015G114300, Potri.004G205600, Potri.007G089400, Potri.008G104500, Potri.003G188000, Potri.002G262800, Potri.008G091600, Potri.005G178500, Potri.T143600, Potri.013G043400, Potri.017G043000, Potri.010G118400, Potri.008G205000,
Potri.001G206500, Potri.014G100800, Potri.006G075900, Potri.006G152300, Potri.001G138000, Potri.009G053200, Potri.003G177900, Potri.010G129900, Potri.003G188200, Potri.005G111800, Potri.009G037800, Potri.019G061200, Potri.014G015300, Potri.001G019200, Potri.002G117700, Potri.016G057300, Potri.017G139000, Potri.006G106100, Potri.016G106100, Potri.001G068100, Potri.014G015400, Potri.016G117700, Potri.019G004200, Potri.001G096400, Potri.002G221900,
Potri.005G041400, Potri.013G056800, Potri.011G108000, Potri.003G051900, Potri.009G032300, Potri.002G164100, Potri.012G063300, Potri.007G062400, Potri.014G108800, Potri.016G058200, Potri.010G083900, Potri.003G169300, Potri.014G036100, Potri.003G077600, Potri.002G065200, Potri.003G007100, Potri.006G009400, Potri.001G199300, Potri.012G144100, Potri.004G125500, Potri.002G169500, Potri.014G026200, Potri.010G072600, Potri.001G454200, Potri.005G055400,
Potri.005G198300, Potri.008G116300, Potri.019G133100, Potri.010G137100, Potri.003G131200, Potri.002G116800, Potri.008G172100, Potri.003G204500, Potri.017G013300, Potri.001G245300, Potri.003G132200, Potri.010G132100, Potri.005G094300, Potri.014G091000, Potri.010G223900, Potri.003G118700, Potri.004G190000, Potri.005G129900, Potri.019G036000, Potri.016G106300, Potri.007G027900, Potri.001G039600, Potri.014G118800, Potri.018G014200, Potri.015G066300,
Potri.010G004500, Potri.001G287700, Potri.005G208300, Potri.006G239700, Potri.012G079200, Potri.014G011800, Potri.010G238200, Potri.010G220600, Potri.002G211700, Potri.001G310600, Potri.015G092500, Potri.010G185800, Potri.001G454400, Potri.011G146800, Potri.001G280900, Potri.002G174000, Potri.003G172800, Potri.002G240400, Potri.002G208800, Potri.T101100, Potri.016G074800, Potri.019G031200, Potri.011G103100, Potri.001G468800, Potri.018G028800,
Potri.010G001300, Potri.001G195300, Potri.017G014200, Potri.007G048400, Potri.006G068300, Potri.017G085700, Potri.019G103200, Potri.017G110500, Potri.004G201400, Potri.006G135300, Potri.015G008000, Potri.005G214700, Potri.014G080300, Potri.005G007900, Potri.015G005200, Potri.006G254500, Potri.005G153500, Potri.017G078500, Potri.006G149000, Potri.014G113500, Potri.001G138800, Potri.009G050100, Potri.004G193100, Potri.T162600, Potri.009G034000,
Potri.004G171700, Potri.008G077800, Potri.002G261700, Potri.013G161800, Potri.001G087100, Potri.004G036800, Potri.006G008600, Potri.002G062800, Potri.004G062400, Potri.018G120000, Potri.005G032900, Potri.007G076600, Potri.002G221200, Potri.005G011100, Potri.004G204400, Potri.002G207800, Potri.018G093100, Potri.004G196100, Potri.012G035800, Potri.001G117500, Potri.001G191000, Potri.T110400, Potri.013G079100, Potri.003G141200, Potri.019G000200,
Potri.010G165400, Potri.001G428700, Potri.010G166200, Potri.009G101600, Potri.014G189800, Potri.014G088600, Potri.008G187300, Potri.015G058500, Potri.003G148400, Potri.010G005700, Potri.002G177300, Potri.014G165100, Potri.012G020300, Potri.011G145700, Potri.008G072000, Potri.014G002500, Potri.017G099600, Potri.007G097300, Potri.005G100900, Potri.005G008500, Potri.009G135200, Potri.003G050500, Potri.009G049100, Potri.006G023500, Potri.006G134100,
Potri.011G106500, Potri.002G000500, Potri.001G058200, Potri.002G163000, Potri.016G047800, Potri.004G042100, Potri.004G092400, Potri.001G225600, Potri.003G101900, Potri.010G007300, Potri.006G060000, Potri.014G028600, Potri.002G027900, Potri.002G012000, Potri.011G004900, Potri.013G004100, Potri.015G114000, Potri.005G096800, Potri.003G003300, Potri.014G104900, Potri.016G107500, Potri.017G122100, Potri.002G085200, Potri.009G164700, Potri.005G072400,
Potri.011G114800, Potri.003G064100, Potri.003G192600, Potri.017G033000, Potri.010G113600, Potri.013G000700, Potri.007G126200, Potri.018G123500, Potri.011G025000, Potri.001G450300, Potri.001G386100, Potri.003G007800, Potri.015G140200, Potri.008G103500, Potri.008G008200, Potri.019G096100, Potri.009G061700, Potri.012G114000, Potri.015G105200, Potri.005G182700, Potri.014G187900, Potri.T158400, Potri.009G006100, Potri.003G177400, Potri.010G115400,
Potri.009G092800, Potri.001G060400, Potri.001G425000, Potri.003G148200, Potri.017G147000, Potri.011G111200, Potri.003G080700, Potri.001G032700, Potri.003G083400, Potri.011G054200, Potri.012G034900, Potri.003G170700, Potri.001G316600, Potri.015G145000, Potri.001G152300, Potri.009G154500, Potri.T108000, Potri.010G181300, Potri.019G044600, Potri.005G052000, Potri.005G169800, Potri.016G052000, Potri.007G124300, Potri.008G129000, Potri.006G236900,
Potri.002G258700, Potri.005G005700, Potri.010G183900, Potri.010G194000, Potri.005G054600, Potri.006G252700, Potri.014G105800, Potri.008G084500, Potri.011G063800, Potri.019G018400, Potri.002G242700, Potri.001G380500, Potri.007G062000, Potri.006G187900, Potri.009G147700, Potri.003G041800, Potri.004G075000, Potri.005G091200, Potri.010G096100, Potri.013G027800, Potri.005G167500, Potri.004G124000, Potri.010G167300, Potri.009G055900, Potri.010G142400,
Potri.015G024000, Potri.001G339200, Potri.016G037600, Potri.005G239300, Potri.015G113300, Potri.014G131100, Potri.003G169200, Potri.018G126300, Potri.004G209200, Potri.010G189900, Potri.004G092300, Potri.008G207000, Potri.014G181200, Potri.008G110200, Potri.004G136200, Potri.008G217400, Potri.015G143500, Potri.012G141400, Potri.002G060500, Potri.010G100000, Potri.007G093300, Potri.009G157500, Potri.014G107000, Potri.010G216600, Potri.005G220000
